Fatty acid biosynthesis in Azospirillum palustre

Class: Lipid metabolism. Proteins placed by automatic annotation (unreviewed entries).

Member: enoyl-[acyl-carrier-protein] reductase (NADH) (EC 1.3.1.9). Genes: CRT60_25455 (A0A2B8B5M0), CRT60_30690 (A0A2B8B8A8)
  a 2,3-saturated acyl-[ACP] + NAD(+) = a (2E)-enoyl-[ACP] + NADH + H(+) [RHEA:10240]
Member: beta-ketoacyl-[acyl-carrier-protein] synthase III (EC 2.3.1.180). Genes: fabH (CRT60_30525, A0A2B8B878)
  malonyl-[ACP] + acetyl-CoA + H(+) = 3-oxobutanoyl-[ACP] + CO2 + CoA [RHEA:12080]
Member: 3-oxoacyl-[acyl-carrier-protein] reductase (EC 1.1.1.100). Genes: fabG (CRT60_29540, A0A2B8B8U3)
  a (3R)-hydroxyacyl-[ACP] + NADP(+) = a 3-oxoacyl-[ACP] + NADPH + H(+) [RHEA:17397]
Member: beta-ketoacyl-[acyl-carrier-protein] synthase I (EC 2.3.1.41); beta-ketoacyl-[acyl-carrier-protein] synthase II (EC 2.3.1.179). Genes: fabF (CRT60_29530, A0A2B8B5H7), fabF (CRT60_35100, A0A2B8B894)
  a fatty acyl-[ACP] + malonyl-[ACP] + H(+) = a 3-oxoacyl-[ACP] + holo-[ACP] + CO2 [RHEA:22836]
  (9Z)-hexadecenoyl-[ACP] + malonyl-[ACP] + H(+) = 3-oxo-(11Z)-octadecenoyl-[ACP] + holo-[ACP] + CO2 [RHEA:55040]
Other members. Genes: accB (CRT60_30300, A0A2B8B5X2), acpP (CRT60_29535, A0A2B8B9P8), CRT60_20120 (A0A2B8BDG7)
